A KEGG organism pathway
Organism: Sutcliffiella horikoshii (Prokaryotes > Bacteria > Bacilli > Sutcliffiella)
The steps and any description are KEGG's general ones. This genome's genes are matched to them by orthology.

## Reaction sequence 1
1) Phosphatidate => CDP-diacylglycerol. CTP + Phosphatidate <=> Diphosphate + CDP-diacylglycerol (R01799, EC 2.7.7.41). Catalysed by phosphatidate cytidylyltransferase: B4U37_08685, B4U37_10120.
2) CDP-diacylglycerol => Phosphatidylserine. CDP-diacylglycerol + L-Serine <=> CMP + Phosphatidylserine (R01800, EC 2.7.8.8). Catalysed by CDP-diacylglycerol---serine O-phosphatidyltransferase: B4U37_04060.
3) Phosphatidylserine => Phosphatidylethanolamine. Phosphatidylserine <=> Phosphatidylethanolamine + CO2 (R02055, EC 4.1.1.65). Catalysed by phosphatidylserine decarboxylase: B4U37_15480.

## Further reactions
1,2-Diacyl-sn-glycerol => Phosphatidate. ATP + 1,2-Diacyl-sn-glycerol <=> ADP + Phosphatidate (R02240, EC 2.7.1.107). Catalysed by diacylglycerol kinase (ATP): B4U37_02440, B4U37_18535, B4U37_16525.
sn-Glycero-3-phosphocholine => sn-Glycerol 3-phosphate + Choline. sn-Glycero-3-phosphocholine + H2O <=> Choline + sn-Glycerol 3-phosphate (R01030, EC 3.1.4.46). Catalysed by glycerophosphoryl diester phosphodiesterase: B4U37_04105, B4U37_14115.
sn-Glycerol 3-phosphate <=> Glycerone phosphate. sn-Glycerol 3-phosphate + NAD+ <=> Glycerone phosphate + NADH + H+ (R00842, EC 1.1.1.94). Catalysed by glycerol-3-phosphate dehydrogenase (NAD(P)+): B4U37_12870.
1-Acyl-sn-glycerol 3-phosphate => Phosphatidate. Phosphatidate + CoA <=> 1-Acyl-sn-glycerol 3-phosphate + Acyl-CoA (R02241, EC 2.3.1.51). Catalysed by 1-acyl-sn-glycerol-3-phosphate acyltransferase: B4U37_12220, B4U37_12910.
sn-Glycerol 1-phosphate => Heptaprenylglyceryl phosphate. sn-Glycerol 1-phosphate + all-trans-Heptaprenyl diphosphate <=> Heptaprenylglyceryl phosphate + Diphosphate (R12699, EC 2.5.1.-). Catalysed by heptaprenylglyceryl phosphate synthase: B4U37_02370.
Heptaprenylglycerol => Diacetylheptaprenylglycerol. Heptaprenylglycerol + 2 Acetyl-CoA <=> Diacetylheptaprenylglycerol + 2 CoA (R12701, EC 2.3.1.-). Catalysed by heptaprenylglycerol acetyltransferase: B4U37_18980.
sn-Glycerol 3-phosphate <=> Glycerone phosphate. sn-Glycerol 3-phosphate + NADP+ <=> Glycerone phosphate + NADPH + H+ (R00844, EC 1.1.1.94). Catalysed by glycerol-3-phosphate dehydrogenase (NAD(P)+): B4U37_12870.
sn-Glycerol 3-phosphate <=> Glycerone phosphate. sn-Glycerol 3-phosphate + FAD <=> Glycerone phosphate + FADH2 (R00848, EC 1.1.5.3). Catalysed by glycerol-3-phosphate dehydrogenase: B4U37_05810.
sn-Glycerol 3-phosphate => 1-Acyl-sn-glycerol 3-phosphate. Acyl phosphate + sn-Glycerol 3-phosphate <=> 1-Acyl-sn-glycerol 3-phosphate + Orthophosphate (R12241, EC 2.3.1.275). Catalysed by acyl phosphate:glycerol-3-phosphate acyltransferase: B4U37_10795.
sn-Glycero-3-phosphoethanolamine => Ethanolamine + sn-Glycerol 3-phosphate. sn-Glycero-3-phosphoethanolamine + H2O <=> Ethanolamine + sn-Glycerol 3-phosphate (R01470, EC 3.1.4.46). Catalysed by glycerophosphoryl diester phosphodiesterase: B4U37_04105, B4U37_14115.
CDP-diacylglycerol => Phosphatidylglycerophosphate. CDP-diacylglycerol + sn-Glycerol 3-phosphate <=> CMP + Phosphatidylglycerophosphate (R01801, EC 2.7.8.5). Catalysed by CDP-diacylglycerol---glycerol-3-phosphate 3-phosphatidyltransferase: B4U37_10300.
Phosphatidylglycerol => Cardiolipin. 2 Phosphatidylglycerol <=> Cardiolipin + Glycerol (R07390, EC 2.7.8.-). Catalysed by cardiolipin synthase A/B: B4U37_07150, B4U37_20585.

## Other genes on the map
B4U37_17385: phospholipase [K01048; EC 3.1.1.5]

This pathway is Glycerophospholipid metabolism - Sutcliffiella horikoshii.
KEGG pathway bhk00564
Class: Metabolism > Lipid metabolism

## Modules complete in this genome
Phosphatidylethanolamine (PE) biosynthesis, PA => PS => PE (M00093)
